# Arginine and proline metabolism - Desulfobaculum bizertense
KEGG pathway pbiz00330
Organism: Desulfobaculum bizertense (Prokaryotes > Bacteria > Thermodesulfobacteriota > Desulfobaculum)
Derived from the reference map by orthology, which does not show that the pathway is active here.
Class: Metabolism > Amino acid metabolism

## Proline biosynthesis, glutamate => proline (module M00015, complete in this genome)
Step 1: L-Glutamate => L-Glutamyl 5-phosphate. ATP + L-Glutamate <=> ADP + L-Glutamyl 5-phosphate (R00239, EC 2.7.2.11). Catalysed by glutamate 5-kinase: proB (LWC08_09965).
Step 2: L-Glutamyl 5-phosphate => L-Glutamate 5-semialdehyde. L-Glutamate 5-semialdehyde + Orthophosphate + NADP+ <=> L-Glutamyl 5-phosphate + NADPH + H+ (R03313, EC 1.2.1.41). Catalysed by glutamate-5-semialdehyde dehydrogenase: LWC08_00570.
Step 3: L-Glutamate 5-semialdehyde <=> (S)-1-Pyrroline-5-carboxylate. L-Glutamate 5-semialdehyde <=> (S)-1-Pyrroline-5-carboxylate + H2O (R03314). Non-enzymatic.
Step 4: (S)-1-Pyrroline-5-carboxylate <=> L-Proline. L-Proline + NADP+ <=> (S)-1-Pyrroline-5-carboxylate + NADPH + H+ (R01251, EC 1.5.1.2). Catalysed by pyrroline-5-carboxylate reductase: proC (LWC08_06150).

## Proline degradation, proline => glutamate (module M00970, complete in this genome)
Step 1: L-Proline => (S)-1-Pyrroline-5-carboxylate. L-Proline + Quinone <=> (S)-1-Pyrroline-5-carboxylate + Hydroquinone (R01253, EC 1.5.5.2). Catalysed by RHH-type transcriptional regulator, proline utilization regulon repressor / proline dehydrogenase / delta 1-pyrroline-5-carboxylate dehydrogenase: LWC08_13730.
Step 2: (S)-1-Pyrroline-5-carboxylate <=> L-Glutamate 5-semialdehyde. L-Glutamate 5-semialdehyde <=> (S)-1-Pyrroline-5-carboxylate + H2O (R03314). Non-enzymatic.
Step 3: L-Glutamate 5-semialdehyde => L-Glutamate. L-Glutamate 5-semialdehyde + NADP+ + H2O <=> L-Glutamate + NADPH + H+ (R13148, EC 1.2.1.88). Catalysed by RHH-type transcriptional regulator, proline utilization regulon repressor / proline dehydrogenase / delta 1-pyrroline-5-carboxylate dehydrogenase: LWC08_13730.

## Polyamine biosynthesis, arginine => agmatine => putrescine => spermidine (module M00133, partly present)
Step 1: L-Arginine => Agmatine. L-Arginine <=> Agmatine + CO2 (R00566, EC 4.1.1.19). Catalysed by arginine decarboxylase: speA (LWC08_06655).
Step 2: Agmatine => Putrescine. Agmatine + H2O <=> Putrescine + Urea (R01157, EC 3.5.3.11). Catalysed by agmatinase: speB (LWC08_06640).
Step 3: New starting compound: S-Adenosyl-L-methionine => S-Adenosylmethioninamine. Reaction R00178. No gene is listed for this step.
Step 4: S-Adenosylmethioninamine + Putrescine => Spermidine. Reaction R01920. No gene is listed for this step.

## Further reactions
(S)-1-Pyrroline-5-carboxylate <=> L-Proline. L-Proline + NAD+ <=> (S)-1-Pyrroline-5-carboxylate + NADH + H+ (R01248, EC 1.5.1.2). Catalysed by pyrroline-5-carboxylate reductase: proC.
Carboxyspermidine => Spermidine. Carboxyspermidine <=> Spermidine + CO2 (R09081, EC 4.1.1.96). Catalysed by carboxynorspermidine decarboxylase: nspC (LWC08_06645).
N1-[(S)-3-amino-3-carboxypropyl]agmatine => N1-(3-Aminopropyl)agmatine. N1-[(S)-3-amino-3-carboxypropyl]agmatine <=> N1-(3-Aminopropyl)agmatine + CO2 (R13284, EC 4.1.1.127). Catalysed by carboxyaminopropylagmatine decarboxylase: nspC.
N1-(3-Aminopropyl)agmatine => Urea + Spermidine. N1-(3-Aminopropyl)agmatine + H2O <=> Spermidine + Urea (R10347, EC 3.5.3.24). Catalysed by N1-aminopropylagmatine ureohydrolase: speB.
N-Methylhydantoin <=> N-Carbamoylsarcosine. ATP + N-Methylhydantoin + 2 H2O <=> ADP + Orthophosphate + N-Carbamoylsarcosine (R03187, EC 3.5.2.14). Catalysed by N-methylhydantoinase A: LWC08_06535; N-methylhydantoinase B: LWC08_06540.
L-Glutamate 5-semialdehyde => L-Glutamate. L-Glutamate 5-semialdehyde + NAD+ + H2O <=> L-Glutamate + NADH + H+ (R00245, EC 1.2.1.88). Catalysed by RHH-type transcriptional regulator, proline utilization regulon repressor / proline dehydrogenase / delta 1-pyrroline-5-carboxylate dehydrogenase: LWC08_13730.
(S)-1-Pyrroline-5-carboxylate => L-Glutamate. (S)-1-Pyrroline-5-carboxylate + NAD+ + 2 H2O <=> L-Glutamate + NADH + H+ (R00707, EC 1.2.1.88). Catalysed by RHH-type transcriptional regulator, proline utilization regulon repressor / proline dehydrogenase / delta 1-pyrroline-5-carboxylate dehydrogenase: LWC08_13730.
L-1-Pyrroline-3-hydroxy-5-carboxylate => Hydroxyproline. Hydroxyproline + NAD+ <=> L-1-Pyrroline-3-hydroxy-5-carboxylate + NADH + H+ (R03291, EC 1.5.1.2). Catalysed by pyrroline-5-carboxylate reductase: proC.
L-1-Pyrroline-3-hydroxy-5-carboxylate => Hydroxyproline. Hydroxyproline + NADP+ <=> L-1-Pyrroline-3-hydroxy-5-carboxylate + NADPH + H+ (R03293, EC 1.5.1.2). Catalysed by pyrroline-5-carboxylate reductase: proC.
L-4-Hydroxyglutamate semialdehyde => L-erythro-4-Hydroxyglutamate. L-erythro-4-Hydroxyglutamate + NADH + H+ <=> L-4-Hydroxyglutamate semialdehyde + NAD+ + H2O (R05051, EC 1.2.1.88). Catalysed by RHH-type transcriptional regulator, proline utilization regulon repressor / proline dehydrogenase / delta 1-pyrroline-5-carboxylate dehydrogenase: LWC08_13730.
L-erythro-4-Hydroxyglutamate => (4R)-4-Hydroxy-2-oxoglutarate. L-erythro-4-Hydroxyglutamate + 2-Oxoglutarate <=> (4R)-4-Hydroxy-2-oxoglutarate + L-Glutamate (R05052, EC 2.6.1.1). Catalysed by aspartate aminotransferase: LWC08_11390; aspartate aminotransferase: LWC08_14725.
L-1-Pyrroline-3-hydroxy-5-carboxylate => L-erythro-4-Hydroxyglutamate. L-1-Pyrroline-3-hydroxy-5-carboxylate + NAD+ + 2 H2O <=> L-erythro-4-Hydroxyglutamate + NADH + H+ (R04444, EC 1.2.1.88). Catalysed by RHH-type transcriptional regulator, proline utilization regulon repressor / proline dehydrogenase / delta 1-pyrroline-5-carboxylate dehydrogenase: LWC08_13730.
L-1-Pyrroline-3-hydroxy-5-carboxylate => L-erythro-4-Hydroxyglutamate. L-1-Pyrroline-3-hydroxy-5-carboxylate + NADP+ + 2 H2O <=> L-erythro-4-Hydroxyglutamate + NADPH + H+ (R04445, EC 1.2.1.88). Catalysed by RHH-type transcriptional regulator, proline utilization regulon repressor / proline dehydrogenase / delta 1-pyrroline-5-carboxylate dehydrogenase: LWC08_13730.
Carboxynorspermidine => Norspermidine. Carboxynorspermidine <=> Norspermidine + CO2 (R09082, EC 4.1.1.96). Catalysed by carboxynorspermidine decarboxylase: nspC.

## Modules complete in this genome
Proline biosynthesis, glutamate => proline (M00015)
Proline degradation, proline => glutamate (M00970)
